Glycolysis in Thalassotalea litorea

Class: Carbohydrate degradation. Proteins placed by automatic annotation (unreviewed entries).

Sub-pathway: D-glyceraldehyde 3-phosphate and glycerone phosphate from D-glucose
Step 2 of 4: glucose-6-phosphate isomerase (EC 5.3.1.9). Genes: pgi (FE810_04150, A0A5R9IN61)
  alpha-D-glucose 6-phosphate = beta-D-fructose 6-phosphate [RHEA:11816]
Step 3 of 4: 6-phosphofructokinase (EC 2.7.1.11). Genes: FE810_05770 (A0A5R9ILR7)
  beta-D-fructose 6-phosphate + ATP = beta-D-fructose 1,6-bisphosphate + ADP + H(+) [RHEA:16109]
Step 4 of 4: fructose-bisphosphate aldolase (EC 4.1.2.13). Genes: FE810_12900 (A0A5R9IIA7), fbaA (FE810_06960, A0A5R9IJG4), fbaA (FE810_07475, A0A5R9IRD7)
  beta-D-fructose 1,6-bisphosphate = D-glyceraldehyde 3-phosphate + dihydroxyacetone phosphate [RHEA:14729]

Sub-pathway: D-glyceraldehyde 3-phosphate from glycerone phosphate
Step 1 of 1: triose-phosphate isomerase (EC 5.3.1.1). Genes: tpiA (FE810_13205, A0A5R9IL31)
  D-glyceraldehyde 3-phosphate = dihydroxyacetone phosphate [RHEA:18585]

Sub-pathway: pyruvate from D-glyceraldehyde 3-phosphate
Step 2 of 5: phosphoglycerate kinase (EC 2.7.2.3). Genes: pgk (FE810_12895, A0A5R9IFY8)
  (2R)-3-phosphoglycerate + ATP = (2R)-3-phospho-glyceroyl phosphate + ADP [RHEA:14801]
Step 3 of 5: phosphoglycerate mutase (2,3-diphosphoglycerate-dependent) (EC 5.4.2.11); phosphoglycerate mutase (2,3-diphosphoglycerate-independent) (EC 5.4.2.12). Genes: gpmI (FE810_07690, A0A5R9IJT5)
  (2R)-2-phosphoglycerate = (2R)-3-phosphoglycerate [RHEA:15901]
Step 4 of 5: phosphopyruvate hydratase (EC 4.2.1.11). Genes: eno (FE810_08940, A0A5R9IHP7)
  (2R)-2-phosphoglycerate = phosphoenolpyruvate + H2O [RHEA:10164]
Step 5 of 5: pyruvate kinase (EC 2.7.1.40). Genes: pyk (FE810_05765, A0A5R9ISE9)
  pyruvate + ATP = phosphoenolpyruvate + ADP + H(+) [RHEA:18157]
